Bacterial secretion system - Pelosinus fermentans
KEGG pathway pft03070
Organism: Pelosinus fermentans (Prokaryotes > Bacteria > other Bacillota > Pelosinus)
The steps and any description are KEGG's general ones. This genome's genes are matched to them by orthology.
Class: Environmental Information Processing > Membrane transport

[Genes]
* JBW_00950: outer membrane efflux protein [K12340]
* JBW_01084: outer membrane efflux protein [K12340]
* JBW_01116: outer membrane efflux protein [K12340]
* JBW_01199: outer membrane efflux protein [K12340]
* JBW_04646: outer membrane efflux protein [K12340]
* JBW_02613: type I secretion membrane fusion protein, HlyD family [K11003]
* JBW_02612: type I secretion system ATPase [K11004]
* JBW_02614: type I secretion system ATPase [K11004]
* JBW_02231: type II secretion system protein G [K02456]
* JBW_02484: SecD export membrane protein [K03072]
* JBW_02483: SecF protein [K03074]
* JBW_03897: preprotein translocase, SecE subunit [K03073]
* JBW_00881: preprotein translocase, SecG subunit [K03075]
* JBW_03863: Protein translocase subunit SecY [K03076]
* JBW_02487: preprotein translocase, YajC subunit [K03210]
* JBW_04769: membrane protein insertase, YidC/Oxa1 family [K03217]
* JBW_00760: Protein translocase subunit secA [K03070; EC 7.4.2.8]
* JBW_02126: cell division transporter substrate-binding protein FtsY [K03110]
* JBW_02128: Signal recognition 54 kDa protein [K03106; EC 3.6.5.4]
* JBW_04375: Sec-independent protein translocase protein tatA/E-like protein [K03116]
* JBW_01640: Sec-independent protein translocase protein tatA/E-like protein [K03116]
* JBW_01641: Sec-independent protein translocase, TatC subunit [K03118]
